Arginine biosynthesis - Micromonospora maris
KEGG pathway vma00220
Organism: Micromonospora maris (Prokaryotes > Bacteria > Actinomycetota > Micromonospora)
The steps and any description are KEGG's general ones. This genome's genes are matched to them by orthology.
Class: Metabolism > Amino acid metabolism

Ornithine-ammonia cycle (module M00978, complete in this genome):
1) Ammonia => L-Glutamine. ATP + L-Glutamate + Ammonia <=> ADP + Orthophosphate + L-Glutamine (R00253, EC 6.3.1.2). Catalysed by glutamine synthetase: VAB18032_27461, VAB18032_27521, VAB18032_11875.
2) L-Glutamine => Carbamoyl phosphate. 2 ATP + L-Glutamine + HCO3- + H2O <=> 2 ADP + Orthophosphate + L-Glutamate + Carbamoyl phosphate (R00575, EC 6.3.5.5). Catalysed by carbamoyl-phosphate synthase large subunit: VAB18032_15000; carbamoyl-phosphate synthase small subunit: VAB18032_14995.
3) Carbamoyl phosphate => L-Citrulline. Carbamoyl phosphate + L-Ornithine <=> Orthophosphate + L-Citrulline (R01398, EC 2.1.3.3). Catalysed by ornithine carbamoyltransferase: VAB18032_15240.
4) L-Citrulline => N-(L-Arginino)succinate. ATP + L-Citrulline + L-Aspartate <=> AMP + Diphosphate + N-(L-Arginino)succinate (R01954, EC 6.3.4.5). Catalysed by argininosuccinate synthase: VAB18032_14215, VAB18032_23270.
5) N-(L-Arginino)succinate => L-Arginine. N-(L-Arginino)succinate <=> Fumarate + L-Arginine (R01086, EC 4.3.2.1). Catalysed by argininosuccinate lyase: VAB18032_22190, VAB18032_15250, VAB18032_09130.
6) L-Arginine => CO2 + Ammonia. L-Arginine + 2 H2O <=> L-Ornithine + CO2 + 2 Ammonia (R13308, EC 3.5.3.27). Catalysed by arginine dihydrolase: VAB18032_29861, VAB18032_04135.

Ornithine biosynthesis, glutamate => ornithine (module M00028, complete in this genome):
1) L-Glutamate => N-Acetyl-L-glutamate. Acetyl-CoA + L-Glutamate <=> CoA + N-Acetyl-L-glutamate (R00259, EC 2.3.1.1). Catalysed by amino-acid N-acetyltransferase: VAB18032_09190; glutamate N-acetyltransferase / amino-acid N-acetyltransferase: argJ (VAB18032_15225); N-acetylglutamate synthase: VAB18032_00290.
2) N-Acetyl-L-glutamate => N-Acetyl-L-glutamate 5-phosphate. ATP + N-Acetyl-L-glutamate <=> ADP + N-Acetyl-L-glutamate 5-phosphate (R02649, EC 2.7.2.8). Catalysed by acetylglutamate kinase: VAB18032_15230.
3) N-Acetyl-L-glutamate 5-phosphate => N-Acetyl-L-glutamate 5-semialdehyde. N-Acetyl-L-glutamate 5-semialdehyde + Orthophosphate + NADP+ <=> N-Acetyl-L-glutamate 5-phosphate + NADPH + H+ (R03443, EC 1.2.1.38). Catalysed by N-acetyl-gamma-glutamyl-phosphate reductase: VAB18032_15220.
4) N-Acetyl-L-glutamate 5-semialdehyde => N-Acetylornithine. N-Acetylornithine + 2-Oxoglutarate <=> N-Acetyl-L-glutamate 5-semialdehyde + L-Glutamate (R02283, EC 2.6.1.11). Catalysed by acetylornithine/N-succinyldiaminopimelate aminotransferase: argD (VAB18032_15235).
5) N-Acetylornithine <=> L-Ornithine. N-Acetylornithine + L-Glutamate <=> L-Ornithine + N-Acetyl-L-glutamate (R02282, EC 2.3.1.35). Catalysed by glutamate N-acetyltransferase / amino-acid N-acetyltransferase: argJ.

Further reactions:
* L-Arginine => L-Ornithine + Urea. L-Arginine + H2O <=> L-Ornithine + Urea (R00551, EC 3.5.3.1). Catalysed by arginase: VAB18032_19255, VAB18032_07860, VAB18032_29396.
* L-Glutamate <=> Ammonia. L-Glutamate + NAD+ + H2O <=> 2-Oxoglutarate + Ammonia + NADH + H+ (R00243, EC 1.4.1.2, 1.4.1.3). Catalysed by glutamate dehydrogenase (NAD(P)+): VAB18032_22235; glutamate dehydrogenase: VAB18032_29386.
* L-Glutamate <=> Ammonia. L-Glutamate + NADP+ + H2O <=> 2-Oxoglutarate + Ammonia + NADPH + H+ (R00248, EC 1.4.1.3, 1.4.1.4). Catalysed by glutamate dehydrogenase (NAD(P)+): VAB18032_22235; glutamate dehydrogenase (NADP+): VAB18032_17010.
* L-Arginine <=> L-Citrulline. L-Arginine + H2O <=> L-Citrulline + Ammonia (R00552, EC 3.5.3.6). Catalysed by arginine deiminase: VAB18032_04065.
* L-Glutamine => Ammonia. L-Glutamine + H2O <=> L-Glutamate + Ammonia (R00256, EC 3.5.1.2, 6.3.5.5). Catalysed by carbamoyl-phosphate synthase large subunit: VAB18032_15000; carbamoyl-phosphate synthase small subunit: VAB18032_14995; phosphoribosylformylglycinamidine synthase subunit PurQ / glutaminase: VAB18032_05345.
* Urea => Ammonia + HCO3-. Urea + 2 H2O <=> HCO3- + 2 Ammonia (R13420, EC 3.5.1.5). Catalysed by urease subunit alpha: ureC (VAB18032_22545), ureC (VAB18032_13420); urease subunit beta: ureB (VAB18032_22550), VAB18032_13415; urease subunit gamma: ureA (VAB18032_22555), VAB18032_13410.

Modules complete in this genome:
* Ornithine biosynthesis, glutamate => ornithine (M00028)
* Arginine biosynthesis, ornithine => arginine (M00844)
* Ornithine-ammonia cycle (M00978)
